L-isoleucine biosynthesis in Pantoea alhagi

Class: Amino-acid biosynthesis. Proteins placed by automatic annotation (unreviewed entries).

Sub-pathway: 2-oxobutanoate from L-threonine
Step 1 of 1: threonine ammonia-lyase (EC 4.3.1.19). Genes: ilvA (B1H58_08470, A0A1W6B4Q6)
  L-threonine = 2-oxobutanoate + NH4(+) [RHEA:22108]

Sub-pathway: L-isoleucine from 2-oxobutanoate
Step 1 of 4: acetolactate synthase (EC 2.2.1.6). Genes: B1H58_03585 (A0A1W6B261), B1H58_03580 (A0A1W6B277), B1H58_08450 (A0A1W6B4M9)
  2 pyruvate + H(+) = (2S)-2-acetolactate + CO2 [RHEA:25249]
Step 2 of 4: ketol-acid reductoisomerase (NADP(+)) (EC 1.1.1.86); ketol-acid reductoisomerase [NAD(P)(+)] (EC 1.1.1.383). Genes: ilvC (B1H58_08480, A0A1W6B4N1)
  (2R)-2,3-dihydroxy-3-methylbutanoate + NADP(+) = (2S)-2-acetolactate + NADPH + H(+) [RHEA:22068]
  (2R,3R)-2,3-dihydroxy-3-methylpentanoate + NADP(+) = (S)-2-ethyl-2-hydroxy-3-oxobutanoate + NADPH + H(+) [RHEA:13493]
Step 3 of 4: dihydroxy-acid dehydratase (EC 4.2.1.9). Genes: ilvD (B1H58_08465, A0A1W6B4N6)
  (2R,3R)-2,3-dihydroxy-3-methylpentanoate = (S)-3-methyl-2-oxopentanoate + H2O [RHEA:27694]
  (2R)-2,3-dihydroxy-3-methylbutanoate = 3-methyl-2-oxobutanoate + H2O [RHEA:24809]
Step 4 of 4: branched-chain-amino-acid transaminase (EC 2.6.1.42). Genes: ilvE (B1H58_08460, A0A1W6B4Q4)
  L-valine + 2-oxoglutarate = 3-methyl-2-oxobutanoate + L-glutamate [RHEA:24813]
  L-leucine + 2-oxoglutarate = 4-methyl-2-oxopentanoate + L-glutamate [RHEA:18321]
  L-isoleucine + 2-oxoglutarate = (S)-3-methyl-2-oxopentanoate + L-glutamate [RHEA:24801]
